Organism: Herpetosiphon aurantiacus DSM 785. Proteins placed by automatic annotation (unreviewed entries).

Sub-pathway: S-adenosylmethioninamine from S-adenosyl-L-methionine
Step 1 of 1: adenosylmethionine decarboxylase (EC 4.1.1.50). Genes: speH (Haur_2862, A9B2P9)
  S-adenosyl-L-methionine + H(+) = S-adenosyl 3-(methylsulfanyl)propylamine + CO2 [RHEA:15981]

Pathway: S-adenosylmethioninamine biosynthesis (amine and polyamine biosynthesis) in Herpetosiphon aurantiacus DSM 785.
